Lipoprotein biosynthesis (N-acyl transfer) in Pseudonocardia kunmingensis

Class: Protein modification. Proteins placed by automatic annotation (unreviewed entries).

Member: apolipoprotein N-acyltransferase (EC 2.3.1.269). Genes: lnt (FB558_6873, A0A543D3U0), lnt (FB558_5658, A0A543DKL9)
  N-terminal S-1,2-diacyl-sn-glyceryl-L-cysteinyl-[lipoprotein] + a glycerophospholipid = N-acyl-S-1,2-diacyl-sn-glyceryl-L-cysteinyl-[lipoprotein] + a 2-acyl-sn-glycero-3-phospholipid + H(+) [RHEA:48228]
